Araha.11126s0008 targets
Arabidopsis halleri, PlantRegMap

Method: promoter motif matches that lie in conserved elements or pass the FunTFBS conservation filter

Targets with a functional binding site (FunTFBS) (62):
Araha.1807s0005, Araha.15805s0007, Araha.6353s0005, Araha.15314s0002, Araha.2119s0006, Araha.15521s0015, Araha.11024s0004, Araha.14899s0002, Araha.40425s0004, Araha.16313s0002, Araha.18004s0006, Araha.6262s0002, Araha.6551s0004, Araha.38372s0005, Araha.5715s0013, Araha.24789s0009, Araha.1407s0026, Araha.5020s0005, Araha.12985s0007, Araha.1089s0015, Araha.13178s0006, Araha.7902s0003, Araha.4425s0017, Araha.16313s0001, Araha.4706s0038,
Araha.21995s0002, Araha.1807s0006, Araha.3403s0004, Araha.1832s0002, Araha.18004s0007, Araha.5354s0006, Araha.0299s0006, Araha.10262s0004, Araha.3451s0021, Araha.22650s0002, Araha.6938s0002, Araha.38372s0006, Araha.12988s0008, Araha.4660s0002, Araha.5354s0002, Araha.49666s0001, Araha.29128s0005, Araha.4425s0018, Araha.12666s0007, Araha.2822s0007, Araha.2152s0030, Araha.1089s0012, Araha.6262s0001, Araha.5354s0001, Araha.12666s0008,
Araha.1089s0016, Araha.4425s0019, Araha.18459s0008, Araha.13516s0001, Araha.5540s0012, Araha.14782s0002, Araha.6616s0010, Araha.3202s0015, Araha.3597s0007, Araha.3451s0020, Araha.6022s0010, Araha.37351s0002

Targets with a motif in a conserved element (121):
Araha.0028s0001, Araha.0281s0007, Araha.0321s0005, Araha.0436s0003, Araha.0550s0019, Araha.0687s0005, Araha.0881s0016, Araha.10643s0018, Araha.10643s0019, Araha.1084s0011, Araha.11084s0001, Araha.11100s0002, Araha.11242s0003, Araha.11242s0014, Araha.1138s0013, Araha.11492s0004, Araha.11663s0004, Araha.12605s0007, Araha.12759s0006, Araha.12821s0004, Araha.1295s0002, Araha.12988s0003, Araha.12988s0012, Araha.1306s0006, Araha.13143s0003,
Araha.13184s0011, Araha.1329s0006, Araha.13311s0002, Araha.13311s0003, Araha.13524s0002, Araha.13526s0001, Araha.13924s0013, Araha.1448s0008, Araha.1486s0005, Araha.15719s0002, Araha.15719s0003, Araha.1578s0025, Araha.1578s0026, Araha.15811s0003, Araha.15831s0003, Araha.16445s0002, Araha.17452s0008, Araha.17470s0003, Araha.17654s0003, Araha.18004s0004, Araha.1832s0003, Araha.1835s0014, Araha.19559s0002, Araha.2103s0003, Araha.2103s0004,
Araha.21192s0006, Araha.2135s0003, Araha.21478s0007, Araha.2152s0023, Araha.21986s0002, Araha.2214s0024, Araha.23368s0007, Araha.23444s0015, Araha.24859s0001, Araha.26860s0002, Araha.2756s0002, Araha.2773s0011, Araha.2773s0013, Araha.2773s0028, Araha.28487s0003, Araha.30043s0004, Araha.3090s0001, Araha.3091s0001, Araha.3091s0012, Araha.3133s0005, Araha.3199s0008, Araha.3226s0007, Araha.32416s0001, Araha.3403s0010, Araha.3403s0011,
Araha.3845s0007, Araha.3859s0002, Araha.3868s0017, Araha.4056s0014, Araha.4194s0002, Araha.4425s0014, Araha.45389s0002, Araha.4538s0017, Araha.4575s0011, Araha.4575s0012, Araha.4654s0001, Araha.4765s0012, Araha.4881s0002, Araha.5008s0003, Araha.50753s0003, Araha.5103s0005, Araha.5731s0001, Araha.5892s0004, Araha.6003s0001, Araha.60079s0001, Araha.6292s0008, Araha.6616s0003, Araha.6812s0003, Araha.6841s0003, Araha.68467s0005,
Araha.6872s0011, Araha.6988s0001, Araha.6988s0002, Araha.7015s0003, Araha.7188s0001, Araha.7513s0006, Araha.7683s0007, Araha.7683s0008, Araha.7805s0008, Araha.8483s0004, Araha.8608s0001, Araha.8674s0004, Araha.9128s0005, Araha.9156s0002, Araha.9209s0001, Araha.9216s0002, Araha.9375s0007, Araha.9751s0002, Araha.9773s0004, Araha.9836s0007, Araha.9836s0008
